GMP biosynthesis via salvage pathway in Atlantibacter hermannii NBRC 105704

Class: Purine metabolism. Proteins placed by automatic annotation (unreviewed entries).

Sub-pathway: GMP from guanine
Step 1 of 1: hypoxanthine phosphoribosyltransferase (EC 2.4.2.8); xanthine phosphoribosyltransferase (EC 2.4.2.22). Genes: gpt (EH105704_24_00300, H5V7J4)
  GMP + diphosphate = guanine + 5-phospho-alpha-D-ribose 1-diphosphate [RHEA:25424]
  IMP + diphosphate = hypoxanthine + 5-phospho-alpha-D-ribose 1-diphosphate [RHEA:17973]
  XMP + diphosphate = xanthine + 5-phospho-alpha-D-ribose 1-diphosphate [RHEA:10800]

Not placed at a step:
Member: inosine kinase (EC 2.7.1.73). Genes: gsk (EH105704_18_00150, H5V6M9)
  inosine + ATP = IMP + ADP + H(+) [RHEA:21140]
  guanosine + ATP = GMP + ADP + H(+) [RHEA:27710]
